CTP biosynthesis via de novo pathway in Flammeovirga pectinis

Class: Pyrimidine metabolism. Proteins placed by automatic annotation (unreviewed entries).

Sub-pathway: UDP from UMP (UMPK route)
Step 1 of 1: UMP kinase (EC 2.7.4.22). Genes: pyrH (EI427_13245, A0A3Q9FPU0)
  UMP + ATP = UDP + ADP [RHEA:24400]

Sub-pathway: CTP from UDP
Step 2 of 2: CTP synthase (glutamine hydrolyzing) (EC 6.3.4.2). Genes: pyrG (EI427_09450, A0A3Q9FN28)
  UTP + L-glutamine + ATP + H2O = CTP + L-glutamate + ADP + phosphate + 2 H(+) [RHEA:26426]
  UTP + NH4(+) + ATP = CTP + ADP + phosphate + 2 H(+) [RHEA:16597]
  L-glutamine + H2O = L-glutamate + NH4(+) [RHEA:15889]
